Transport, Outer Membrane Porin in Puniceibacterium sediminis DSM 29052
Subsystem of EMBL GEMs Puniceibacterium sediminis DSM 29052, a genome-scale metabolic model of Puniceibacterium sediminis DSM 29052. It holds 68 reactions and 3 genes.
The model file names no subsystems; reactions are grouped by the subsystem or pathway that their identifiers have in BiGG, VMH, KEGG or MetaCyc, so a group may be only a fragment of its pathway.

1. 3 hydroxyphenylacetic acid transport via diffusion extracellular to periplasm
   3 Hydroxyphenylacetic acid [extracellular space] <-> 3 Hydroxyphenylacetic acid [periplasm]
   Genes: WP_089268614.1

2. Acetate transport via diffusion (extracellular to periplasm)
   Acetate [extracellular space] <-> Acetate [periplasm]
   Genes: WP_089269539.1

3. GlcNAc-anhMurNAc transport via diffusion (extracellular to periplasm)
   N-Acetyl-D-glucosamine(anhydrous)N-Acetylmuramic acid [extracellular space] <-> N-Acetyl-D-glucosamine(anhydrous)N-Acetylmuramic acid [periplasm]

4. Arsenite transport via diffusion (extracellular to periplasm)
   Arsenite [extracellular space] <-> Arsenite [periplasm]

5. L-aspartate transport via diffusion (extracellular to periplasm)
   L-Aspartate [extracellular space] <-> L-Aspartate [periplasm]

6. Butanesulfonate transport via diffusion (extracellular to periplasm)
   Butanesulfonate [extracellular space] <-> Butanesulfonate [periplasm]
   Genes: WP_089269539.1

7. Butyrate transport via diffusion (extracellular to periplasm)
   Butyrate (n-C4:0) [extracellular space] <-> Butyrate (n-C4:0) [periplasm]
   Genes: WP_089269539.1

8. Calcium (Ca+2) transport via diffusion (extracellular to periplasm), EC 3.6.3.8
   Calcium [extracellular space] <-> Calcium [periplasm]
   Genes: WP_089269539.1

9. Cadmium (Cd+2) transport via diffusion (extracellular to periplasm)
   Cadmium [extracellular space] <-> Cadmium [periplasm]
   Genes: WP_089269539.1

10. Chloride (Cl-1) transport via diffusion (extracellular to periplasm)
   Chloride [extracellular space] <-> Chloride [periplasm]
   Genes: WP_089269539.1

11. CO2 transport via diffusion (extracellular to periplasm)
   CO2 [extracellular space] <-> CO2 [periplasm]
   Genes: WP_089269539.1

12. Cobalt (Co+2) transport via diffusion (extracellular to periplasm)
   Co2+ [extracellular space] <-> Co2+ [periplasm]
   Genes: WP_089269539.1

13. Copper (Cu+2) transport via diffusion (extracellular to periplasm)
   Cu2+ [extracellular space] <-> Cu2+ [periplasm]
   Genes: WP_089269539.1

14. Copper (Cu+1) transport via diffusion (extracellular to periplasm)
   Cu+ [extracellular space] <-> Cu+ [periplasm]
   Genes: WP_089269539.1

15. D-Alanine transport via diffusion (extracellular to periplasm)
   D-Alanine [extracellular space] <-> D-Alanine [periplasm]

16. D-arabinose transport via diffusion (extracellular to periplasm)
   D Arabinose [extracellular space] <-> D Arabinose [periplasm]
   Genes: WP_089268614.1

17. Decanoate transport via diffusion (extracellular to periplasm)
   Decanoate (n-C10:0) [extracellular space] <-> Decanoate (n-C10:0) [periplasm]

18. Ethanesulfonate transport via diffusion (extracellular to periplasm)
   Ethanesulfonate [extracellular space] <-> Ethanesulfonate [periplasm]
   Genes: WP_089269539.1

19. Ethanol transport via diffusion (extracellular to periplasm)
   Ethanol [extracellular space] <-> Ethanol [periplasm]
   Genes: WP_089269539.1

20. Iron (II) transport via diffusion (extracellular to periplasm)
   Fe2+ [extracellular space] <-> Fe2+ [periplasm]
   Genes: WP_089269539.1

21. Iron (III) transport via diffusion (extracellular to periplasm)
   Fe3+ [extracellular space] <-> Fe3+ [periplasm]
   Genes: WP_089269539.1

22. Formate transport via diffusion (extracellular to periplasm)
   Formate [extracellular space] <-> Formate [periplasm]
   Genes: WP_089269539.1

23. Beta D-galactose transport via diffusion (extracellular to periplasm)
   Beta D-Galactose [extracellular space] <-> Beta D-Galactose [periplasm]

24. D-galacturonate transport via diffusion (extracellular to periplasm)
   D-Galacturonate [extracellular space] <-> D-Galacturonate [periplasm]
   Genes: WP_089269539.1

25. Glucose transport via diffusion (extracellular to periplasm)
   D-Glucose [extracellular space] <-> D-Glucose [periplasm]

26. D-glucuronat transport via diffusion (extracellular to periplasm)
   D-Glucuronate [extracellular space] <-> D-Glucuronate [periplasm]
   Genes: WP_089269539.1

27. Glycine betaine transport via diffusion (extracellular to periplasm)
   Glycine betaine [extracellular space] <-> Glycine betaine [periplasm]

28. Glycerol transport via diffusion (extracellular to periplasm)
   Glycerol [extracellular space] <-> Glycerol [periplasm]
   Genes: WP_089269539.1

29. Glycine transport via diffusion (extracellular to periplasm)
   Glycine [extracellular space] <-> Glycine [periplasm]

30. H2O transport via diffusion (extracellular to periplasm)
   H2O [extracellular space] <-> H2O [periplasm]
   Genes: WP_089268555.1 or WP_089269539.1 (can also be spontaneous)

31. Hydrogen transport via diffusion (extracellular to periplasm)
   H2 [extracellular space] <-> H2 [periplasm]
   Genes: WP_089269539.1

32. L-histidine transport via diffusion (extracellular to periplasm)
   L-Histidine [extracellular space] <-> L-Histidine [periplasm]

33. Proton transport via diffusion (extracellular to periplasm)
   H+ [extracellular space] <-> H+ [periplasm]
   Genes: WP_089269539.1

34. Hypoxanthine transport via diffusion (extracellular to periplasm)
   Hypoxanthine [extracellular space] <-> Hypoxanthine [periplasm]
   Genes: WP_089269539.1

35. L-isoleucine transport via diffusion (extracellular to periplasm)
   L-Isoleucine [extracellular space] <-> L-Isoleucine [periplasm]
   Genes: WP_089269539.1

36. Isethionate transport via diffusion (extracellular to periplasm)
   Isethionic acid [extracellular space] <-> Isethionic acid [periplasm]
   Genes: WP_089269539.1

37. Potassium transport via diffusion (extracellular to periplasm)
   Potassium [extracellular space] <-> Potassium [periplasm]
   Genes: WP_089269539.1

38. L-leucine transport via diffusion (extracellular to periplasm)
   L-Leucine [extracellular space] <-> L-Leucine [periplasm]
   Genes: WP_089269539.1

39. L-lysine transport via diffusion (extracellular to periplasm)
   L-Lysine [extracellular space] <-> L-Lysine [periplasm]
   Genes: WP_089269539.1

40. Methanol transport via diffusion (extracellular to periplasm)
   Methanol [extracellular space] <-> Methanol [periplasm]
   Genes: WP_089269539.1

41. L-methionine transport via diffusion (extracellular to periplasm)
   L-Methionine [extracellular space] <-> L-Methionine [periplasm]

42. Magnesium (Mg+2) transport via diffusion (extracellular to periplasm)
   Magnesium [extracellular space] <-> Magnesium [periplasm]
   Genes: WP_089269539.1

43. Manganese (Mn+2) transport via diffusion (extracellular to periplasm)
   Mn2+ [extracellular space] <-> Mn2+ [periplasm]
   Genes: WP_089269539.1

44. Molybdate transport via diffusion (extracellular to periplasm)
   Molybdate [extracellular space] <-> Molybdate [periplasm]
   Genes: WP_089269539.1

45. Methanesulfonate transport via diffusion (extracellular to periplasm)
   Methanesulfonate [extracellular space] <-> Methanesulfonate [periplasm]
   Genes: WP_089269539.1

46. Nicotinic acid transport via diffusion (extracellular to periplasm)
   Nicotinate [extracellular space] <-> Nicotinate [periplasm]

47. Sodium transport via diffusion (extracellular to periplasm)
   Sodium [extracellular space] <-> Sodium [periplasm]
   Genes: WP_089269539.1

48. Ammonia transport via diffusion (extracellular to periplasm)
   Ammonium [extracellular space] <-> Ammonium [periplasm]
   Genes: WP_089269539.1 (can also be spontaneous)

49. Nickel transport via diffusion (extracellular to periplasm)
   Nickel [extracellular space] <-> Nickel [periplasm]
   Genes: WP_089269539.1

50. Nitrite transport via diffusion (extracellular to periplasm)
   Nitrite [extracellular space] <-> Nitrite [periplasm]
   Genes: WP_089269539.1

51. Nitrate transport via diffusion (extracellular to periplasm)
   Nitrate [extracellular space] <-> Nitrate [periplasm]
   Genes: WP_089269539.1

52. Octanoate transport via diffusion (extracellular to periplasm)
   Octanoate (n-C8:0) [extracellular space] <-> Octanoate (n-C8:0) [periplasm]

53. Phosphate transport via diffusion (extracellular to periplasm)
   Phosphate [extracellular space] <-> Phosphate [periplasm]
   Genes: WP_089269539.1

54. Propionate transport via diffusion
   Propionate (n-C3:0) [extracellular space] <-> Propionate (n-C3:0) [periplasm]
   Genes: WP_089269539.1

55. L-Prolinylglycine transport via diffusion (extracellular to periplasm)
   L-Prolinylglycine [extracellular space] <-> L-Prolinylglycine [periplasm]

56. L-proline transport via diffusion (extracellular to periplasm)
   L-Proline [extracellular space] <-> L-Proline [periplasm]

57. Putrescine transport via diffusion (extracellular to periplasm)
   Putrescine [extracellular space] <-> Putrescine [periplasm]

58. Pyruvate transport via diffusion (extracellular to periplasm)
   Pyruvate [extracellular space] <-> Pyruvate [periplasm]
   Genes: WP_089269539.1

59. Ribose transport via diffusion (extracellular to periplasm)
   D-Ribose [extracellular space] <-> D-Ribose [periplasm]

60. L-serine transport via diffusion (extracellular to periplasm)
   L-Serine [extracellular space] <-> L-Serine [periplasm]

61. Sulfate transport via diffusion (extracellular to periplasm)
   Sulfate [extracellular space] <-> Sulfate [periplasm]
   Genes: WP_089269539.1

62. Sucrose transport transport via diffusion (extracellular to periplasm)
   Sucrose [extracellular space] <-> Sucrose [periplasm]

63. Sulfoaceate transport via diffusion (extracellular to periplasm)
   Sulfoacetate [extracellular space] <-> Sulfoacetate [periplasm]
   Genes: WP_089269539.1

64. Taurine transport via diffusion (extracellular to periplasm)
   Taurine [extracellular space] <-> Taurine [periplasm]
   Genes: WP_089269539.1

65. L-valine transport via diffusion (extracellular to periplasm)
   L-Valine [extracellular space] <-> L-Valine [periplasm]
   Genes: WP_089269539.1

66. D-xylose transport via diffusion (extracellular to periplasm)
   D-Xylose [extracellular space] <-> D-Xylose [periplasm]

67. L-xylulose transport via diffusion (extracellular to periplasm)
   L-Xylulose [extracellular space] <-> L-Xylulose [periplasm]

68. Zinc (Zn+2) transport via diffusion (extracellular to periplasm)
   Zinc [extracellular space] <-> Zinc [periplasm]
   Genes: WP_089269539.1